Organism: Rubneribacter badeniensis. Proteins placed by automatic annotation (unreviewed entries).

Sub-pathway: N(2)-acetyl-L-ornithine from L-glutamate
Step 1 of 4: amino-acid N-acetyltransferase (EC 2.3.1.1); glutamate N-acetyltransferase (EC 2.3.1.35). Genes: argJ (C2L80_03950, A0A2K2U6V5)
  L-glutamate + acetyl-CoA = N-acetyl-L-glutamate + CoA + H(+) [RHEA:24292]
  N(2)-acetyl-L-ornithine + L-glutamate = N-acetyl-L-glutamate + L-ornithine [RHEA:15349]
Step 2 of 4: acetylglutamate kinase (EC 2.7.2.8). Genes: argB (C2L80_03955, A0A2K2U6Q4)
  N-acetyl-L-glutamate + ATP = N-acetyl-L-glutamyl 5-phosphate + ADP [RHEA:14629]
Step 3 of 4: N-acetyl-gamma-glutamyl-phosphate reductase (EC 1.2.1.38). Genes: argC (C2L80_03945, A0A2K2U6K8)
  N-acetyl-L-glutamate 5-semialdehyde + phosphate + NADP(+) = N-acetyl-L-glutamyl 5-phosphate + NADPH + H(+) [RHEA:21588]

Sub-pathway: carbamoyl phosphate from bicarbonate
Step 1 of 1: carbamoyl-phosphate synthase (glutamine-hydrolyzing) (EC 6.3.5.5); carbamoyl-phosphate synthase (ammonia) (EC 6.3.4.16). Genes: carB (C2L80_10635, A0A2K2U352)
  hydrogencarbonate + L-glutamine + 2 ATP + H2O = carbamoyl phosphate + L-glutamate + 2 ADP + phosphate + 2 H(+) [RHEA:18633]
  hydrogencarbonate + NH4(+) + 2 ATP = carbamoyl phosphate + 2 ADP + phosphate + 2 H(+) [RHEA:18029]

Sub-pathway: L-arginine from L-ornithine and carbamoyl phosphate
Step 2 of 3: argininosuccinate synthase (EC 6.3.4.5). Genes: argG (C2L80_03970, A0A2K2U6T5)
  L-citrulline + L-aspartate + ATP = 2-(N(omega)-L-arginino)succinate + AMP + diphosphate + H(+) [RHEA:10932]
Step 3 of 3: argininosuccinate lyase (EC 4.3.2.1). Genes: argH (C2L80_03975, A0A2K2U6I9)
  2-(N(omega)-L-arginino)succinate = fumarate + L-arginine [RHEA:24020]

Not placed at a step:
Other members. Genes: argR (C2L80_03965, A0A2K2U6L7)

Pathway: L-arginine biosynthesis (amino-acid biosynthesis) in Rubneribacter badeniensis.
